Protoporphyrin-IX biosynthesis in Aedoeadaptatus nemausensis

Class: Porphyrin-containing compound metabolism. Proteins placed by automatic annotation (unreviewed entries).

Sub-pathway: coproporphyrinogen-III from 5-aminolevulinate
Step 1 of 4: porphobilinogen synthase (EC 4.2.1.24). Genes: PEPNEM18_00247 (A0A6V6XZ99)
  2 5-aminolevulinate = porphobilinogen + 2 H2O + H(+) [RHEA:24064]
